MapMan bin: RNA processing > organelle machinery > pre-mRNA splicing > plastidial RNA splicing > group-II intron splicing > basal splicing factor (WTF1)
Species: Lonicera japonica
Database: MapMan bin assignment (PLAZA 5.0)
Identifier: 16.11.4.1.1.4
Parent bin: RNA processing > organelle machinery > pre-mRNA splicing > plastidial RNA splicing > group-II intron splicing

Genes assigned to this bin (1):
- Lj9P595T36
